Tricarboxylic acid cycle in Paracidovorax konjaci

Class: Carbohydrate metabolism. Proteins placed by automatic annotation (unreviewed entries).

Sub-pathway: succinate from succinyl-CoA (ligase route)
Step 1 of 1: succinate--CoA ligase (ADP-forming) (EC 6.2.1.5); succinate--CoA ligase (GDP-forming) (EC 6.2.1.4). Genes: sucC (SAMN04489710_108162, A0A1I1W742), sucD (SAMN04489710_108161, A0A1I1WBS2)
  succinate + ATP + CoA = succinyl-CoA + ADP + phosphate [RHEA:17661]
  GTP + succinate + CoA = succinyl-CoA + GDP + phosphate [RHEA:22120]

Sub-pathway: fumarate from succinate (eukaryal route)
Step 1 of 1: succinate dehydrogenase (EC 1.3.5.1). Genes: SAMN04489710_103373 (A0A1I1THY3)
  a quinone + succinate = fumarate + a quinol [RHEA:40523]

Sub-pathway: (S)-malate from fumarate
Step 1 of 1: fumarate hydratase (EC 4.2.1.2). Genes: fumC (SAMN04489710_11188, A0A1I1WY25)
  (S)-malate = fumarate + H2O [RHEA:12460]

Sub-pathway: oxaloacetate from (S)-malate (quinone route)
Step 1 of 1: malate dehydrogenase (quinone) (EC 1.1.5.4). Genes: mqo (SAMN04489710_101241, A0A1I1RMU4)
  (S)-malate + a quinone = a quinol + oxaloacetate [RHEA:46012]

Sub-pathway: isocitrate from oxaloacetate
Step 1 of 2: citrate synthase (unknown stereospecificity) (EC 2.3.3.16); citrate (Si)-synthase (EC 2.3.3.1). Genes: SAMN04489710_103376 (A0A1I1TI19)
  oxaloacetate + acetyl-CoA + H2O = citrate + CoA + H(+) [RHEA:16845]
Step 1 of 2: citrate synthase (unknown stereospecificity) (EC 2.3.3.16); citrate (Si)-synthase (EC 2.3.3.1); 2-methylcitrate synthase (EC 2.3.3.5). Genes: SAMN04489710_10960 (A0A1I1WDS5)
  oxaloacetate + acetyl-CoA + H2O = citrate + CoA + H(+) [RHEA:16845]
  propanoyl-CoA + oxaloacetate + H2O = (2S,3S)-2-methylcitrate + CoA + H(+) [RHEA:23780]
Step 2 of 2: aconitate hydratase (EC 4.2.1.3). Genes: SAMN04489710_101222 (A0A1I1RL91)
  citrate = D-threo-isocitrate [RHEA:10336]
Step 2 of 2: aconitate hydratase (EC 4.2.1.3); 2-methylisocitrate dehydratase (EC 4.2.1.99). Genes: SAMN04489710_103365 (A0A1I1THF9)
  citrate = D-threo-isocitrate [RHEA:10336]
  (2S,3R)-3-hydroxybutane-1,2,3-tricarboxylate = 2-methyl-cis-aconitate + H2O [RHEA:17941]

Not placed at a step:
Other members. Genes: SAMN04489710_103372 (A0A1I1THT9), SAMN04489710_11385 (A0A1I1XIW2), SAMN04489710_11581 (A0A1I1Y209)
